Atp6v1a
Organism: Rattus norvegicus (translated from human by orthology)
Evidence: text mining, prediction, high-throughput screens or automatic expansion of pathway diagrams; not curated as such by hand
Identifier: D4A133

Text-mined or predicted regulation:
Transcription factors without a cited paper, each regulates transcription of Atp6v1a: Ets1, Gata3, Hnf4a, Spi1 [PAZAR, DoRothEA confidence D]; Tead2 [ARACNe-GTEx, ReMap, DoRothEA confidence C]